Organism: Pleomorphomonas diazotrophica. Proteins placed by automatic annotation (unreviewed entries).

Sub-pathway: sulfite from sulfate
Step 1 of 3: sulfate adenylyltransferase (EC 2.7.7.4). Genes: cysD (CXZ10_06120, A0A2N3M2P0)
  sulfate + ATP + H(+) = adenosine 5'-phosphosulfate + diphosphate [RHEA:18133]
Step 1 of 3: sulfate adenylyltransferase (EC 2.7.7.4); adenylyl-sulfate kinase (EC 2.7.1.25). Genes: cysC (CXZ10_06115, A0A1I4Q5L0)
  sulfate + ATP + H(+) = adenosine 5'-phosphosulfate + diphosphate [RHEA:18133]
  adenosine 5'-phosphosulfate + ATP = 3'-phosphoadenylyl sulfate + ADP + H(+) [RHEA:24152]

Pathway: hydrogen sulfide biosynthesis (sulfur metabolism) in Pleomorphomonas diazotrophica.
